AGORA2 Lactobacillus kalixensis DSM 16043: Pyrimidine synthesis
Organism: Lactobacillus kalixensis DSM 16043
12 reactions and 16 genes.
Reactions are grouped by the subsystem they have in other AGORA2 strains.

reaction | equation | compartment | EC | gene rule | PMID
CBPS: Carbamoyl-Phosphate Synthase (Glutamine-Hydrolysing) | 2 ATP + L-glutamine + H2O + Bicarbonate → 2 ADP + Carbamoyl phosphate + L-glutamate + 2 H+ + phosphate | cytoplasm | 6.3.5.5 | (FC46_RS03280 or FC46_RS07700) and (FC46_RS03285 or FC46_RS07695) | -
ASPCT: aspartate carbamoyltransferase | L-aspartate + Carbamoyl phosphate → N-Carbamoyl-L-aspartate + H+ + phosphate | cytoplasm | 2.1.3.2 | FC46_RS07685 | -
DHORTS: Dihydroorotase | (S)-dihydroorotate + H2O ⇌ N-Carbamoyl-L-aspartate + H+ | cytoplasm | 3.5.2.3 | FC46_RS07690 | -
CTPS2: CTP Synthase (Glutamine) | ATP + L-glutamine + H2O + UTP → ADP + CTP + L-glutamate + 2 H+ + phosphate | cytoplasm | 6.3.4.2 | FC46_RS04230 | -
DHORD2: dihydoorotic acid dehydrogenase (quinone8) | (S)-dihydroorotate + Ubiquinone-8 → Orotate + Ubiquinol-8 | cytoplasm | 1.3.5.2 | unknown gene and FC46_RS07675 | -
OROTPT: Orotidine-5-phosphate pyrophosphate phosphoribosyltransferase | Orotate + 5-Phospho-alpha-D-ribose 1-diphosphate → Orotidine 5-phosphate + Diphosphate | cytoplasm | 2.4.2.10 | FC46_RS07665 | -
OMPDC: Orotidine-5-Phosphate Decarboxylase | H+ + Orotidine 5-phosphate → CO2 + UMP | cytoplasm | 4.1.1.23 | FC46_RS07670 | -
DHORD5: dihydroorotic acid (menaquinone-8) | (S)-dihydroorotate + Menaquinone 8 → Menaquinol 8 + Orotate | cytoplasm | 1.3.5.2 | unknown gene and FC46_RS07675 | -
URIK1: Uridine Kinase (ATP:Uridine) | ATP + Uridine → ADP + H+ + UMP | cytoplasm | 2.7.1.213, 2.7.1.48 | FC46_RS02310 | -
URIK2: uridine kinase (GTP:Uridine) | GTP + Uridine → GDP + H+ + UMP | cytoplasm | 2.7.1.48 | FC46_RS02310 | -
URIK3: uridine kinase (ITP:Uridine) | ITP(3-) + Uridine → H+ + IDP(3-) + UMP | cytoplasm | 2.7.1.48 | FC46_RS02310 | -
YUMPS: yUMP synthetase | alpha-D-Ribose 5-phosphate + uracil ⇌ H2O + Pseudouridine 5-phosphate | cytoplasm | 4.2.1.70 | (FC46_RS01465 and FC46_RS03525) or (FC46_RS01075 and unknown gene and FC46_RS03110 and unknown gene and FC46_RS03290 and unknown gene) | -